Siroheme biosynthesis in Rhodnius prolixus

Class: Porphyrin-containing compound metabolism. Proteins placed by automatic annotation (unreviewed entries).

Sub-pathway: sirohydrochlorin from precorrin-2
Step 1 of 1: precorrin-2 dehydrogenase (EC 1.3.1.76). Genes: RPRC006223 (T1HQ99)
  precorrin-2 + NAD(+) = sirohydrochlorin + NADH + 2 H(+) [RHEA:15613]
